7,8-dihydroneopterin triphosphate biosynthesis in Zygotorulaspora mrakii

Class: Cofactor biosynthesis. Proteins placed by automatic annotation (unreviewed entries).

Other members. Genes: HG535_0E00580 (A0A7H9B3J7)
